Cell wall polysaccharide biosynthesis in Gordonia desulfuricans

Class: Cell wall biogenesis. Proteins placed by automatic annotation (unreviewed entries).

Other members. Genes: GYA93_11010 (A0A7K3LPH9)
